GDP-L-fucose biosynthesis via de novo pathway in Nostoc edaphicum CCNP1411

Class: Nucleotide-sugar biosynthesis. Proteins placed by automatic annotation (unreviewed entries).

Sub-pathway: GDP-L-fucose from GDP-alpha-D-mannose
Step 2 of 2: GDP-L-fucose synthase (EC 1.1.1.271). Genes: fcl (HUN01_16080, A0A7D7QKD3)
  GDP-beta-L-fucose + NADP(+) = GDP-4-dehydro-alpha-D-rhamnose + NADPH + H(+) [RHEA:18885]
